Glycine biosynthesis in Oxalobacter paraformigenes

Class: Amino-acid biosynthesis. Proteins placed by automatic annotation (unreviewed entries).

Sub-pathway: glycine from L-serine
Step 1 of 1: glycine hydroxymethyltransferase (EC 2.1.2.1). Genes: glyA (OFAG_01719, C3X5T0)
  (6R)-5,10-methylene-5,6,7,8-tetrahydrofolate + glycine + H2O = (6S)-5,6,7,8-tetrahydrofolate + L-serine [RHEA:15481]
